MapMan bin: Carbohydrate metabolism > nucleotide sugar biosynthesis > UDP-D-xylose biosynthesis > UDP-D-apiose / UPD-D-xylose synthetase
Species: Pisum sativum
Database: MapMan bin assignment (PLAZA 5.0)
Identifier: 3.13.5.2
Parent bin: Carbohydrate metabolism > nucleotide sugar biosynthesis > UDP-D-xylose biosynthesis

Genes assigned to this bin (2):
- Psat0ss7220g0080
- Psat7g188400
